A KEGG organism pathway
Organism: Natronococcus occultus (Prokaryotes > Archaea > Methanobacteriota > Natronococcus)
The steps and any description are KEGG's general ones. This genome's genes are matched to them by orthology.

[Reactions]
3-Oxo-OPC8-CoA => OPC6-CoA. OPC6-CoA + Acetyl-CoA <=> CoA + 3-Oxo-OPC8-CoA (R07891, EC 2.3.1.16). Catalysed by acetyl-CoA acyltransferase: Natoc_0233, Natoc_1952.
3-Oxo-OPC6-CoA => OPC4-CoA. OPC4-CoA + Acetyl-CoA <=> CoA + 3-Oxo-OPC6-CoA (R07895, EC 2.3.1.16). Catalysed by acetyl-CoA acyltransferase: Natoc_0233, Natoc_1952.
3-Oxo-OPC4-CoA => (+)-7-Isojasmonic acid CoA. (+)-7-Isojasmonic acid CoA + Acetyl-CoA <=> CoA + 3-Oxo-OPC4-CoA (R07899, EC 2.3.1.16). Catalysed by acetyl-CoA acyltransferase: Natoc_0233, Natoc_1952.

The pathway described above: alpha-Linolenic acid metabolism - Natronococcus occultus
KEGG pathway nou00592
Class: Metabolism > Lipid metabolism
